One subsystem of EMBL GEMs Mycoplasma alvi ATCC 29626, a genome-scale metabolic model of Mycoplasma alvi ATCC 29626: 12 reactions and 4 genes.
The model file names no subsystems; reactions are grouped by the subsystem or pathway that their identifiers have in BiGG, VMH, KEGG or MetaCyc, so a group may be only a fragment of its pathway.

reaction | equation | compartment | EC | gene rule | PMID
Adenylosuccinate synthase | L-Aspartate + GTP + IMP -> N6-(1,2-Dicarboxyethyl)-AMP + GDP + 2 H+ + Phosphate | cytosol | 6.3.4.4 | WP_033159929.1 | -
Adenylsuccinate lyase | N6-(1,2-Dicarboxyethyl)-AMP <-> AMP + Fumarate | cytosol | 4.3.2.2 | WP_033159930.1 | -
Adenylosuccinate lyase | (S)-2-[5-Amino-1-(5-phospho-D-ribosyl)imidazole-4-carboxamido]succinate <-> 5-Amino-1-(5-Phospho-D-ribosyl)imidazole-4-carboxamide + Fumarate | cytosol | 4.3.2.2 | WP_033159930.1 | -
Phosphoribosylaminoimidazolecarboxamide formyltransferase | 10-Formyltetrahydrofolate + 5-Amino-1-(5-Phospho-D-ribosyl)imidazole-4-carboxamide <-> 5-Formamido-1-(5-phospho-D-ribosyl)imidazole-4-carboxamide + 5,6,7,8-Tetrahydrofolate | cytosol | 2.1.2.3 | - | -
IMP cyclohydrolase | H2O + IMP <-> 5-Formamido-1-(5-phospho-D-ribosyl)imidazole-4-carboxamide | cytosol | 3.5.4.10 | - | -
Phosphoribosylaminoimidazole carboxylase (mutase rxn) | 5-amino-1-(5-phospho-D-ribosyl)imidazole-4-carboxylate <-> 5-phosphoribosyl-5-carboxyaminoimidazole | cytosol | 5.4.99.18 | - | -
Aminoimidazole riboside kinase | ATP + Aminoimidazole-riboside -> ADP + 5-amino-1-(5-phospho-D-ribosyl)imidazole + H+ | cytosol | - | - | -
Phosphoribosylaminoimidazole carboxylase | 5-amino-1-(5-phospho-D-ribosyl)imidazole + ATP + Bicarbonate -> 5-phosphoribosyl-5-carboxyaminoimidazole + ADP + H+ + Phosphate | cytosol | 6.3.4.18 | - | -
IMP dehydrogenase | H2O + IMP + NAD+ -> H+ + NADH + Xanthosine 5'-phosphate | cytosol | 1.1.1.205 | - | -
GMP synthase | ATP + L-Glutamine + H2O + Xanthosine 5'-phosphate -> AMP + L-Glutamate + GMP + 2 H+ + Diphosphate | cytosol | 6.3.5.2 | WP_033160021.1 | -
Guanylate kinase  GMPdATP | DATP + GMP <-> DADP + GDP | cytosol | 2.7.4.8 | WP_033160205.1 | -
Phosphoribosylaminoimidazolesuccinocarboxamide synthase | 5-amino-1-(5-phospho-D-ribosyl)imidazole-4-carboxylate + L-Aspartate + ATP -> (S)-2-[5-Amino-1-(5-phospho-D-ribosyl)imidazole-4-carboxamido]succinate + ADP + H+ + Phosphate | cytosol | 6.3.2.6 | - | -

Subsystem: Purine and Pyrimidine Biosynthesis